Prephenate biosynthesis in Smittium simulii

Class: Metabolic intermediate biosynthesis. Proteins placed by automatic annotation (unreviewed entries).

Sub-pathway: prephenate from chorismate
Step 1 of 1: chorismate mutase (EC 5.4.99.5). Genes: BB561_005370 (A0A2T9YAP9), BB561_000114 (A0A2T9Z0I4)
  chorismate = prephenate [RHEA:13897]
